A KEGG organism pathway
Organism: Lutzomyia longipalpis (Eukaryotes > Animals > Insects > Diptera)
Genes are placed on KEGG's reference pathway by orthology. The organism may not use every step.
Only part of this genome's gene assignments is listed here.

Interactions and regulation (reference wiring, genes placed by orthology):
* ds indirectly activates the complex of kibra + Mer.
* ft indirectly activates the complex of kibra + Mer.
* dco indirectly activates the complex of kibra + Mer.
* kibra indirectly activates sav.
* jub inhibits sav and wts.
* wts inhibits yki by phosphorylation.
* yki binds scalloped.
* ds indirectly activates the complex of kibra + Mer + ex.
* ft indirectly activates the complex of kibra + Mer + ex.
* dco indirectly activates the complex of kibra + Mer + ex.
* kibra indirectly activates sav.
* wts inhibits yki.

Genes:
* mats (129796772): MOB kinase activator 1 [K06685]
* wts (129788142): serine/threonine-protein kinase LATS1/2 [K08791; EC 2.7.11.1]
* dco (129787683): casein kinase 1, epsilon [K08960; EC 2.7.11.1]
* scalloped (129789394): transcriptional enhancer factor [K09448]
* Rassf (129785823): Ras association domain-containing protein 2/4 [K09851]
* ds (129790091): protocadherin-16/23 [K16507]
* ft (129790090): protocadherin Fat 4 [K16669]
* jub (129790188): LIM domain-containing protein [K16682]
* ex (129790784): protein expanded [K16683]
* Mer (129796790): merlin [K16684]
* kibra (129787943): protein KIBRA [K16685]
* sav (129792932): scaffold protein salvador [K16686]
* yki (129792783): transcriptional coactivator YAP1 [K16687]

Name of this pathway: Hippo signaling pathway - multiple species - Lutzomyia longipalpis
KEGG pathway lll04392
Class: Environmental Information Processing > Signal transduction

Hippo signaling pathways control diverse aspects of cell proliferation, survival, and morphogenesis in eukaryotes. The core organization of these networks is conserved over a billion years of evolution, with related forms described in animals and fungi. In Drosophila and mammals, Hippo/MST co-operate with Mats/Mob1 and Salvador/WW45 to activate Warts/LATS, which negatively regulates Yorkie/YAP. Yorkie/YAP interact with Scalloped/TEAD to promote gene transcriptions and control organ size through the balance between cell proliferation and apoptosis. In C. elegans, WTS-1 YAP-1 EGL-44 axis is conserved and regulates thermotolerance and healthy lifespan. In S. cerevisiae, the LATS-related Dbf2 or Dbf20 kinase in complex with Mob1 controls mitotic exit and cytokinesis, and the Hippo/MST family of kinases, STE-20, modulates Tec1, the putative yeast TEAD ortholog.
